Menaquinone biosynthesis in Polynucleobacter campilacus

Class: Quinol/quinone metabolism. Proteins placed by automatic annotation (unreviewed entries).

Sub-pathway: menaquinol from 1,4-dihydroxy-2-naphthoate
Step 2 of 2: demethylmenaquinone methyltransferase (EC 2.1.1.163); 2-methoxy-6-polyprenyl-1,4-benzoquinol methylase (EC 2.1.1.201). Genes: ubiE (CBI31_05490, A0A254PTB5)
  a 2-demethylmenaquinol + S-adenosyl-L-methionine = a menaquinol + S-adenosyl-L-homocysteine + H(+) [RHEA:42640]
  a 2-methoxy-6-(all-trans-polyprenyl)benzene-1,4-diol + S-adenosyl-L-methionine = a 5-methoxy-2-methyl-3-(all-trans-polyprenyl)benzene-1,4-diol + S-adenosyl-L-homocysteine + H(+) [RHEA:28286]
